# Protein homeostasis > ubiquitin-proteasome system > 26S proteasome > 20S core particle > beta-type components > component beta type-2

Organism: Triticum aestivum
Source: MapMan bin assignment (PLAZA 5.0)

Genes assigned to this bin (1):
- LOC123041214 (proteasome subunit beta type-7-B)

Identifier: 19.2.5.1.2.2
Parent bin: Protein homeostasis > ubiquitin-proteasome system > 26S proteasome > 20S core particle > beta-type components
